D-glucarate degradation in Lentzea aerocolonigenes

Class: Carbohydrate acid metabolism. Proteins placed by automatic annotation (unreviewed entries).

Sub-pathway: 2,5-dioxopentanoate from D-glucarate
Step 2 of 2: 5-dehydro-4-deoxyglucarate dehydratase (EC 4.2.1.41). Genes: UK23_37880 (A0A0F0GFE6)
  5-dehydro-4-deoxy-D-glucarate + H(+) = 2,5-dioxopentanoate + CO2 + H2O [RHEA:24608]
